Organism: Actinobacillus succinogenes 130Z. Proteins placed by automatic annotation (unreviewed entries).

Member: glucose-6-phosphate isomerase (EC 5.3.1.9). Genes: pgi (Asuc_1425, A6VP87)
  alpha-D-glucose 6-phosphate = beta-D-fructose 6-phosphate [RHEA:11816]
Member: triose-phosphate isomerase (EC 5.3.1.1). Genes: tpiA (Asuc_0677, A6VM53), Asuc_1575 (A6VPN2), Asuc_1601 (A6VPQ8)
  D-glyceraldehyde 3-phosphate = dihydroxyacetone phosphate [RHEA:18585]

Pathway: gluconeogenesis (carbohydrate biosynthesis) in Actinobacillus succinogenes 130Z.
